L-cysteine biosynthesis in Clostridium senegalense

Class: Amino-acid biosynthesis. Proteins placed by automatic annotation (unreviewed entries).

Sub-pathway: L-cysteine from L-serine
Step 1 of 2: serine O-acetyltransferase (EC 2.3.1.30). Genes: cysE (G3M99_11405, A0A6M0H7A3)
  L-serine + acetyl-CoA = O-acetyl-L-serine + CoA [RHEA:24560]
Step 2 of 2: cysteine synthase (EC 2.5.1.47). Genes: cysK (G3M99_11400, A0A6M0H6H3)
  O-acetyl-L-serine + hydrogen sulfide = L-cysteine + acetate [RHEA:14829]
